Fatty acid beta-oxidation in Desulfofundulus salinus

Class: Lipid metabolism. Proteins placed by automatic annotation (unreviewed entries).

Member: 3-hydroxyacyl-CoA dehydrogenase (EC 1.1.1.35). Genes: D7024_13075 (A0A494X3J9)
  a (3S)-3-hydroxyacyl-CoA + NAD(+) = a 3-oxoacyl-CoA + NADH + H(+) [RHEA:22432]
